A KEGG organism pathway
Organism: Microvirga sp. 17 mud 1-3 (Prokaryotes > Bacteria > Alphaproteobacteria > Microvirga)
Derived from the reference map by orthology, which does not show that the pathway is active here.

Interactions and regulation (reference wiring, genes placed by orthology)
* Key: -> activation, -| inhibition, => induced expression, =| repressed expression, --- binding, -+- dissociation, ..> indirect effect, -/- lost interaction, ... state change.
* C4E04_18175 [MMAB] -> Cob(II)alamin (binding/association)
* Cobamide coenzyme -> C4E04_13460 [MUT]/C4E04_13480 [MUT]

Genes
* C4E04_18175: cob(I)yrinic acid a,c-diamide adenosyltransferase [K00798; EC 2.5.1.17]
* C4E04_13460: methylmalonyl-CoA mutase [K01847; EC 5.4.99.2]
* C4E04_13480: methylmalonyl-CoA mutase [K01847; EC 5.4.99.2]
* C4E04_06470: methionine synthase [K00548; EC 2.1.1.13]

Name of this pathway: Cobalamin transport and metabolism - Microvirga sp. 17 mud 1-3
KEGG pathway miv04980
Class: Organismal Systems > Digestive system
